Organism: Methanothrix soehngenii GP6, genome GCF_000204415.1 (Euryarchaeota); 16 of 20 orthologous groups of one pathway present.

- PurF, Glutamine phosphoribosylpyrophosphate amidotransferase (COG0034; EC 2.4.2.14): MCON_RS05200 (WP_013718973.1, 469 aa)
  5-phospho-beta-D-ribosylamine + L-glutamate + diphosphate = 5-phospho-alpha-D-ribose 1-diphosphate + L-glutamine + H2O
- PurD, Phosphoribosylamine-glycine ligase (COG0151; EC 6.3.4.13): MCON_RS08045 (WP_013719502.1, 475 aa)
  5-phospho-beta-D-ribosylamine + glycine + ATP = N(1)-(5-phospho-beta-D-ribosyl)glycinamide + ADP + phosphate + H(+)
- PurN, Folate-dependent phosphoribosylglycinamide formyltransferase (COG0299; EC 2.1.2.2): MCON_RS08690 (WP_013719623.1, 204 aa)
  N(1)-(5-phospho-beta-D-ribosyl)glycinamide + (6R)-10-formyltetrahydrofolate = N(2)-formyl-N(1)-(5-phospho-beta-D-ribosyl)glycinamide + (6S)-5,6,7,8-tetrahydrofolate + H(+)
- PurL1, Phosphoribosylformylglycinamidine (FGAM) synthase, synthetase domain (COG0046; EC 6.3.5.3): MCON_RS00885 (WP_013718168.1, 777 aa)
  N(2)-formyl-N(1)-(5-phospho-beta-D-ribosyl)glycinamide + L-glutamine + ATP + H2O = 2-formamido-N(1)-(5-O-phospho-beta-D-ribosyl)acetamidine + L-glutamate + ADP + phosphate + H(+)
- PurL2, Phosphoribosylformylglycinamidine (FGAM) synthase, glutamine amidotransferase domain (COG0047; EC 6.3.5.3): MCON_RS00880 (WP_013718167.1, 269 aa)
  N(2)-formyl-N(1)-(5-phospho-beta-D-ribosyl)glycinamide + L-glutamine + ATP + H2O = 2-formamido-N(1)-(5-O-phospho-beta-D-ribosyl)acetamidine + L-glutamate + ADP + phosphate + H(+)
- PurS, Phosphoribosylformylglycinamidine (FGAM) synthase, PurS subunit (COG1828; EC 6.3.5.3): MCON_RS00875 (WP_013718166.1, 157 aa)
  N(2)-formyl-N(1)-(5-phospho-beta-D-ribosyl)glycinamide + L-glutamine + ATP + H2O = 2-formamido-N(1)-(5-O-phospho-beta-D-ribosyl)acetamidine + L-glutamate + ADP + phosphate + H(+)
- PurM, Phosphoribosylaminoimidazole (AIR) synthetase (COG0150; EC 6.3.3.1): MCON_RS07090 (WP_013719321.1, 331 aa)
  2-formamido-N(1)-(5-O-phospho-beta-D-ribosyl)acetamidine + ATP = 5-amino-1-(5-phospho-beta-D-ribosyl)imidazole + ADP + phosphate + H(+)
- PurE, Phosphoribosylcarboxyaminoimidazole (NCAIR) mutase (COG0041; EC 5.4.99.18): MCON_RS11240 (WP_013720084.1, 129 aa)
  5-carboxyamino-1-(5-phospho-D-ribosyl)imidazole + H(+) = 5-amino-1-(5-phospho-D-ribosyl)imidazole-4-carboxylate
- PurC, Phosphoribosylaminoimidazole-succinocarboxamide (SAICAR) synthase (COG0152; EC 6.3.2.6): MCON_RS06135 (WP_013719144.1, 304 aa)
  5-amino-1-(5-phospho-D-ribosyl)imidazole-4-carboxylate + L-aspartate + ATP = (2S)-2-[5-amino-1-(5-phospho-beta-D-ribosyl)imidazole-4-carboxamido]succinate + ADP + phosphate + 2 H(+)
- PurB, Adenylosuccinate lyase (COG0015; EC 4.3.2.2): MCON_RS11340 (WP_013720104.1, 447 aa)
  (1) N(6)-(1,2-dicarboxyethyl)-AMP = fumarate + AMP. (2) (2S)-2-[5-amino-1-(5-phospho-beta-D-ribosyl)imidazole-4-carboxamido]succinate = 5-amino-1-(5-phospho-beta-D-ribosyl)imidazole-4-carboxamide + fumarate
- PurH, Phosphoribosylaminoimidazolecarboxamide formyltransferase (AICAR transformylase) (COG0138; EC 2.1.2.3): MCON_RS05855 (WP_013719095.1, 450 aa)
  (6R)-10-formyltetrahydrofolate + 5-amino-1-(5-phospho-beta-D-ribosyl)imidazole-4-carboxamide = 5-formamido-1-(5-phospho-D-ribosyl)imidazole-4-carboxamide + (6S)-5,6,7,8-tetrahydrofolate
- PurP, Phosphoribosylaminoimidazolecarboxamide-formate ligase (FAICAR synthetase) (COG1759; EC 6.3.4.23): MCON_RS05435 (WP_013719018.1, 381 aa), MCON_RS13580 (WP_013720515.1, 356 aa)
  5-amino-1-(5-phospho-beta-D-ribosyl)imidazole-4-carboxamide + formate + ATP = 5-formamido-1-(5-phospho-D-ribosyl)imidazole-4-carboxamide + ADP + phosphate
- PurO, Archaeal IMP cyclohydrolase (COG3363; EC 3.5.4.10): MCON_RS06285 (WP_013719173.1, 203 aa)
  IMP + H2O = 5-formamido-1-(5-phospho-D-ribosyl)imidazole-4-carboxamide
- PurA, Adenylosuccinate synthase (COG0104; EC 6.3.4.4): MCON_RS02405 (WP_013718455.1, 425 aa)
  IMP + L-aspartate + GTP = N(6)-(1,2-dicarboxyethyl)-AMP + GDP + phosphate + 2 H(+)
- GuaA1, GMP synthase, glutamine amidotransferase domain (COG0518; EC 6.3.5.2): MCON_RS04480 (WP_048131892.1, 181 aa), MCON_RS05310 (WP_013718994.1, 233 aa), MCON_RS11025 (WP_013720043.1, 190 aa)
  XMP + L-glutamine + ATP + H2O = GMP + L-glutamate + AMP + diphosphate + 2 H(+)
- GuaA2, GMP synthase, PP-ATPase domain/subunit (COG0519; EC 6.3.5.2): MCON_RS01965 (WP_269798827.1, 341 aa)
  XMP + L-glutamine + ATP + H2O = GMP + L-glutamate + AMP + diphosphate + 2 H(+)
Not found in this genome: PurT (COG0027), PurU (COG0788), PurK (COG0026), GuaB (COG0516)

Pathway or system: Purine biosynthesis.
